RNA processing > organelle machinery > RNA homeostasis > plastidial mRNA stabilisation > ribonucleoprotein (CP31)
Arabidopsis thaliana, MapMan bin assignment (MapMan store resource 532)

Identifier: 16.6.3.3.2
Parent bin: RNA processing > organelle machinery > RNA homeostasis > plastidial mRNA stabilisation

Genes assigned to this bin (2):
- CP31B (chloroplast RNA-binding protein 31B)
- RBP31 (31-kDa RNA binding protein)
